A KEGG organism pathway
Organism: Actinobacillus arthritidis (Prokaryotes > Bacteria > other Gammaproteobacteria > Actinobacillus)
Derived from the reference map by orthology, which does not show that the pathway is active here.

Reactions
Nicotinate D-ribonucleotide <=> Deamino-NAD+. ATP + Nicotinate D-ribonucleotide <=> Diphosphate + Deamino-NAD+ (R03005, EC 2.7.7.1). Catalysed by HTH-type transcriptional regulator, transcriptional repressor of NAD biosynthesis genes: nadR (NYR89_06990).
Nicotinate D-ribonucleotide => Nicotinate D-ribonucleoside. Nicotinate D-ribonucleotide + H2O <=> Nicotinate D-ribonucleoside + Orthophosphate (R03346, EC 3.1.3.5). Catalysed by 5'/3'-nucleotidase: surE (NYR89_07725); 5'-nucleotidase / UDP-sugar diphosphatase: ushA (NYR89_04190).
Deamino-NAD+ => Nicotinate D-ribonucleotide. Deamino-NAD+ + H2O <=> AMP + Nicotinate D-ribonucleotide (R03004, EC 3.6.1.22). Catalysed by NAD+ diphosphatase: nudC (NYR89_06585).
NAD+ => Nicotinamide D-ribonucleotide. NAD+ + H2O <=> AMP + Nicotinamide D-ribonucleotide (R00103, EC 3.6.1.22). Catalysed by NAD+ diphosphatase: nudC.
Nicotinamide D-ribonucleotide <=> NAD+. ATP + Nicotinamide D-ribonucleotide <=> Diphosphate + NAD+ (R00137, EC 2.7.7.1). Catalysed by HTH-type transcriptional regulator, transcriptional repressor of NAD biosynthesis genes: nadR.
NAD+ => NADP+. ATP + NAD+ <=> ADP + NADP+ (R00104, EC 2.7.1.23). Catalysed by NAD+ kinase: NYR89_01855.
NAD+ => Nicotinamide. NAD+ + Histone N6-acetyl-L-lysine + H2O <=> Nicotinamide + Histone-L-lysine + O-Acetyl-ADP-ribose + H+ (R10633, EC 2.3.1.286). Catalysed by NAD-dependent protein deacetylase/lipoamidase: cobB (NYR89_02185).
NAD+ => Nicotinamide. NAD+ + Protein N6-acetyl-L-lysine + H2O <=> Nicotinamide + Protein lysine + O-Acetyl-ADP-ribose + H+ (R10634, EC 2.3.1.286). Catalysed by NAD-dependent protein deacetylase/lipoamidase: cobB.
NAD+ <=> NADP+. NADPH + NAD+ + H+ <=> NADP+ + NADH + H+ (R13176, EC 7.1.1.1). Catalysed by proton-translocating NAD(P)+ transhydrogenase subunit beta: pntB (NYR89_04580).
Nicotinamide D-ribonucleotide <=> Nicotinamide. Nicotinamide D-ribonucleotide + Diphosphate <=> Nicotinamide + 5-Phospho-alpha-D-ribose 1-diphosphate (R01271, EC 2.4.2.12). Catalysed by nicotinamide phosphoribosyltransferase: NYR89_03550.
Nicotinamide D-ribonucleotide => Nicotinamide-beta-riboside. Nicotinamide D-ribonucleotide + H2O <=> Nicotinamide-beta-riboside + Orthophosphate (R02323, EC 3.1.3.5). Catalysed by 5'/3'-nucleotidase: surE; 5'-nucleotidase / UDP-sugar diphosphatase: ushA.
Nicotinamide-beta-riboside => Nicotinamide D-ribonucleotide. ATP + Nicotinamide-beta-riboside <=> ADP + Nicotinamide D-ribonucleotide (R02324, EC 2.7.1.22). Catalysed by HTH-type transcriptional regulator, transcriptional repressor of NAD biosynthesis genes: nadR.

The pathway described above: Nicotinate and nicotinamide metabolism - Actinobacillus arthritidis
KEGG pathway aart00760
Class: Metabolism > Metabolism of cofactors and vitamins
